Pathway: Purine metabolism - Candidatus Phytoplasma ziziphi
KEGG pathway pzi00230
Organism: Candidatus Phytoplasma ziziphi (Prokaryotes > Bacteria > Mycoplasmatota > Phytoplasma)
Projected from a reference pathway through KEGG orthologs, so not all of it need apply to this organism.
Class: Metabolism > Nucleotide metabolism

## Reactions
  AMP <=> ADP. ATP + AMP <=> 2 ADP (R00127, EC 2.7.4.3). Catalysed by adenylate kinase: CWO85_00595.
  GMP <=> GDP. ATP + GMP <=> ADP + GDP (R00332, EC 2.7.4.8). Catalysed by guanylate kinase: CWO85_00170.
  dAMP <=> dADP. ATP + dAMP <=> ADP + dADP (R01547, EC 2.7.4.3). Catalysed by adenylate kinase: CWO85_00595.
  ADP => dADP. dADP + Thioredoxin disulfide + H2O <=> Thioredoxin + ADP (R02017, EC 1.17.4.1). Catalysed by ribonucleoside-diphosphate reductase alpha chain: CWO85_01355.
  GDP => dGDP. dGDP + Thioredoxin disulfide + H2O <=> GDP + Thioredoxin (R02019, EC 1.17.4.1). Catalysed by ribonucleoside-diphosphate reductase alpha chain: CWO85_01355.
  dGMP <=> dGDP. ATP + dGMP <=> ADP + dGDP (R02090, EC 2.7.4.8). Catalysed by guanylate kinase: CWO85_00170.
  dZMP => dZDP. dZMP + ATP <=> dZDP + ADP (R12852, EC 2.7.4.8). Catalysed by guanylate kinase: CWO85_00170.
  GTP => Guanosine 3'-diphosphate 5'-triphosphate. ATP + GTP <=> AMP + Guanosine 3'-diphosphate 5'-triphosphate (R00429, EC 2.7.6.5). Catalysed by GTP diphosphokinase / guanosine-3',5'-bis(diphosphate) 3'-diphosphatase: CWO85_01890.
  Guanosine 3',5'-bis(diphosphate) <=> GDP. Guanosine 3',5'-bis(diphosphate) + H2O <=> GDP + Diphosphate (R00336, EC 3.1.7.2). Catalysed by GTP diphosphokinase / guanosine-3',5'-bis(diphosphate) 3'-diphosphatase: CWO85_01890.
  2',3'-Cyclic AMP => 3'-AMP. 2',3'-Cyclic AMP + H2O <=> 3'-AMP (R03537, EC 3.1.4.16). Catalysed by 2',3'-cyclic-nucleotide 2'-phosphodiesterase: CWO85_02955.
  2',3'-Cyclic GMP => Guanosine 3'-phosphate. 2',3'-Cyclic GMP + H2O <=> Guanosine 3'-phosphate (R05135, EC 3.1.4.16). Catalysed by 2',3'-cyclic-nucleotide 2'-phosphodiesterase: CWO85_02955.
